# Glycosaminoglycan degradation - Tigriopus californicus (tidepool copepod)
KEGG pathway tcf00531
Organism: Tigriopus californicus (tidepool copepod) (Eukaryotes > Animals > other Arthropods > Crustaceans)
Genes are placed on KEGG's reference pathway by orthology. The organism may not use every step.
Only part of this genome's gene assignments is listed here.
Class: Metabolism > Glycan biosynthesis and metabolism

Heparan sulfate degradation (module M00078, complete in this genome)
1. Heparan sulfate <=> (GlcA)2 (GlcN)1 (GlcNAc)1 (LIdoA)1 (S)4. Heparan sulfate + H2O <=> Heparan sulfate + G13034 (R07811, EC 3.2.1.166). Catalysed by heparanase: 131886022.
2. (GlcA)2 (GlcN)1 (GlcNAc)1 (LIdoA)1 (S)4 => (GlcA)2 (GlcN)1 (GlcNAc)1 (LIdoA)1 (S)3. Reaction R07812.
3. (GlcA)2 (GlcN)1 (GlcNAc)1 (LIdoA)1 (S)3 => (GlcA)2 (GlcN)1 (GlcNAc)1 (S)3. G13035 + H2O <=> G13036 + L-Iduronic acid (R07813, EC 3.2.1.76). Catalysed by L-iduronidase: 131884433.
4. (GlcA)2 (GlcN)1 (GlcNAc)1 (S)3 => (GlcA)2 (GlcN)1 (GlcNAc)1 (S)2. G13036 + H2O <=> G13037 + Sulfate (R07814, EC 3.10.1.1). Catalysed by N-sulfoglucosamine sulfohydrolase: Sgsh (131879310).
5. (GlcA)2 (GlcN)1 (GlcNAc)1 (S)2 => (GlcA)2 (GlcNAc)2 (S)2. Acetyl-CoA + G13037 <=> CoA + G13038 (R07815, EC 2.3.1.78). Catalysed by heparan-alpha-glucosaminide N-acetyltransferase: 131881650.
6. (GlcA)2 (GlcNAc)2 (S)2 => (GlcA)2 (GlcNAc)1 (S)2. Reaction R07816.
7. (GlcA)2 (GlcNAc)1 (S)2 => (GlcA)2 (GlcNAc)1 (S)1. Reaction R07817.
8. (GlcA)2 (GlcNAc)1 (S)1 => (GlcA)1 (GlcNAc)1 (S)1. G13040 + H2O <=> G09660 + D-Glucuronate (R07818, EC 3.2.1.31). Catalysed by beta-glucuronidase: 131881722, 131881723, 131886037.
9. (GlcA)1 (GlcNAc)1 (S)1 => (GlcA)1 (GlcNAc)1. G09660 + H2O <=> G02632 + Sulfate (R07819, EC 3.1.6.14). Catalysed by N-acetylglucosamine-6-sulfatase: 131879182.

Keratan sulfate degradation (module M00079, complete in this genome)
1. Keratan sulfate => (Gal)2 (GlcNAc)2 (S)3. Reaction R07805.
2. (Gal)2 (GlcNAc)2 (S)3 => (Gal)2 (GlcNAc)2 (S)2. G01945 + H2O <=> G01977 + Sulfate (R07806, EC 3.1.6.4). Catalysed by N-acetylgalactosamine-6-sulfatase: 131885716.
3. (Gal)2 (GlcNAc)2 (S)2 => (Gal)1 (GlcNAc)2 (S)2. G01977 + H2O <=> G13073 + D-Galactose (R07807, EC 3.2.1.23). Catalysed by beta-galactosidase: 131886341, 131886342.
4. (Gal)1 (GlcNAc)2 (S)2 => (Gal)1 (GlcNAc)2 (S)1. G13073 + H2O <=> G13074 + Sulfate (R07808, EC 3.1.6.14). Catalysed by N-acetylglucosamine-6-sulfatase: 131879182.
5. (Gal)1 (GlcNAc)2 (S)1 => (Gal)1 (GlcNAc)1 (S)1. G13074 + H2O <=> G01391 + N-Acetyl-D-glucosamine (R07809, EC 3.2.1.52). Catalysed by hexosaminidase: 131879387, 131879556, 131879884, 131881381, 131883337, 131883867, 131886069, 131890207.
Alternative to steps 4-5: (Gal)1 (GlcNAc)2 (S)2 => (Gal)1 (GlcNAc)1 (S)1. G13073 + H2O <=> G01391 + N-Acetyl-D-glucosamine 6-sulfate (R07810, EC 3.2.1.52). Catalysed by hexosaminidase: 131879387, 131879556, 131879884, 131881381, 131883337, 131883867, 131886069, 131890207.

Further reactions
(GalNAc)2 (GlcA)1 (LIdoA)1 (S)2 => (GalNAc)2 (GlcA)1 (S)2. G13042 + H2O <=> G12336 + L-Iduronic acid (R07822, EC 3.2.1.76). Catalysed by L-iduronidase: 131884433.
(GalNAc)2 (GlcA)1 (S)2 => (GalNAc)2 (GlcA)1 (S)1. G12336 + H2O <=> G13043 + Sulfate (R07823, EC 3.1.6.12). Catalysed by arylsulfatase B: 131891188.
(GlcA)2 (GlcNAc)2 => (GlcA)1 (GlcNAc)2. G00526 + H2O <=> G00711 + D-Glucuronate (R10830, EC 3.2.1.31). Catalysed by beta-glucuronidase: 131881722, 131881723, 131886037.

Modules complete in this genome
Heparan sulfate degradation (M00078)
Keratan sulfate degradation (M00079)
